One subsystem of EMBL GEMs Sporomusa sphaeroides DSM 2875, a genome-scale metabolic model of Sporomusa sphaeroides DSM 2875: 3 reactions and 3 genes.
The model file names no subsystems; reactions are grouped by the subsystem or pathway that their identifiers have in BiGG, VMH, KEGG or MetaCyc, so a group may be only a fragment of its pathway.

1. Dihydropyrimidinase (5,6-dihydrouracil), EC 3.5.2.2
   5,6-dihydrouracil + H2O -> H+ + N-Carbamoyl-beta-alanine  (cytosol)
   Genes: WP_083945728.1

2. B-ureidopropionase, EC 3.5.1.6
   2 H+ + H2O + N-Carbamoyl-beta-alanine -> Beta-Alanine + CO2 + Ammonium  (cytosol)
   Genes: SPSPH_RS17860

3. Dihydrouracil dehydrogenase (NADP), EC 1.3.1.2
   5,6-dihydrouracil + Nicotinamide adenine dinucleotide phosphate <-> H+ + Nicotinamide adenine dinucleotide phosphate - reduced + Uracil  (cytosol)
   Genes: dusB

Genes: WP_083945728.1, dusB, SPSPH_RS17860

Subsystem: Pyrimidine catabolism